Selenocysteinyl-tRNA(Sec) biosynthesis in Novosphingobium fuchskuhlense

Class: Aminoacyl-tRNA biosynthesis. Proteins placed by automatic annotation (unreviewed entries).

Sub-pathway: L-seryl-tRNA(Sec) from L-serine and tRNA(Sec)
Step 1 of 1: serine--tRNA ligase (EC 6.1.1.11). Genes: serS (AQZ52_00805, A0A117UZ65)
  tRNA(Sec) + L-serine + ATP = L-seryl-tRNA(Sec) + AMP + diphosphate + H(+) [RHEA:42580]
  tRNA(Ser) + L-serine + ATP = L-seryl-tRNA(Ser) + AMP + diphosphate + H(+) [RHEA:12292]
